16S rRNA modification in Candidatus Mycosynbacter amalyticus

Genome GCF_025273655.1 (Other_Bacteria); 4 of 16 orthologous groups present.

- RsmA, 16S rRNA A1518 and A1519 N6-dimethyltransferase RsmA/KsgA/DIM1 (COG0030; EC 2.1.1.182): GII36_RS04225 (WP_260762799.1, 238 aa), GII36_RS04470 (WP_260762900.1, 260 aa)
  adenosine(1518)/adenosine(1519) in 16S rRNA + 4 S-adenosyl-L-methionine = N(6)-dimethyladenosine(1518)/N(6)-dimethyladenosine(1519) in 16S rRNA + 4 S-adenosyl-L-homocysteine + 4 H(+)
- RsmD, 16S rRNA G966 N2-methylase RsmD (COG0742; EC 2.1.1.171): GII36_RS03465 (WP_260762495.1, 185 aa)
  guanosine(966) in 16S rRNA + S-adenosyl-L-methionine = N(2)-methylguanosine(966) in 16S rRNA + S-adenosyl-L-homocysteine + H(+)
- RmsH, 16S rRNA C1402 N4-methylase RsmH (COG0275; EC 2.1.1.199): GII36_RS01815 (WP_260763997.1, 306 aa)
  cytidine(1402) in 16S rRNA + S-adenosyl-L-methionine = N(4)-methylcytidine(1402) in 16S rRNA + S-adenosyl-L-homocysteine + H(+)
- RsuA, 16S rRNA U516 or 23S rRNA U2605 pseudouridylate synthase RsuA (COG1187; EC 5.4.99.19): GII36_RS01995 (WP_260764056.1, 231 aa)
  uridine(516) in 16S rRNA = pseudouridine(516) in 16S rRNA
Not found in this genome: RsmB (COG0144), RsmC (COG2813), RsmE (COG1385), RsmG (COG0357), RsmI (COG0313), RimM (COG0806), IMP4 (COG2136), Nop10 (COG2260), YbeY (COG0319), Tsr3 (COG2042), GAR1 (COG3277), RlmE (COG0293)
